L-histidine biosynthesis in Thiothrix eikelboomii

Class: Amino-acid biosynthesis. Proteins placed by automatic annotation (unreviewed entries).

Sub-pathway: L-histidine from 5-phospho-alpha-D-ribose 1-diphosphate
Step 1 of 9: ATP phosphoribosyltransferase (EC 2.4.2.17). Genes: hisG (SAMN02745130_01406, A0A1T4WBI5)
  1-(5-phospho-beta-D-ribosyl)-ATP + diphosphate = 5-phospho-alpha-D-ribose 1-diphosphate + ATP [RHEA:18473]
Step 2 of 9: phosphoribosyl-ATP diphosphatase (EC 3.6.1.31). Genes: hisE (SAMN02745130_01605, A0A1T4WFA8)
  1-(5-phospho-beta-D-ribosyl)-ATP + H2O = 1-(5-phospho-beta-D-ribosyl)-5'-AMP + diphosphate + H(+) [RHEA:22828]
Step 3 of 9: phosphoribosyl-AMP cyclohydrolase (EC 3.5.4.19); phosphoribosyl-ATP diphosphatase (EC 3.6.1.31). Genes: hisI (SAMN02745130_02838, A0A1T4XES3)
  1-(5-phospho-beta-D-ribosyl)-5'-AMP + H2O = 1-(5-phospho-beta-D-ribosyl)-5-[(5-phospho-beta-D-ribosylamino)methylideneamino]imidazole-4-carboxamide [RHEA:20049]
  1-(5-phospho-beta-D-ribosyl)-ATP + H2O = 1-(5-phospho-beta-D-ribosyl)-5'-AMP + diphosphate + H(+) [RHEA:22828]
Step 4 of 9: 1-(5-phosphoribosyl)-5-[(5-phosphoribosylamino)methylideneamino]imidazole-4-carboxamide isomerase (EC 5.3.1.16). Genes: hisA (SAMN02745130_01602, A0A1T4WF14)
  1-(5-phospho-beta-D-ribosyl)-5-[(5-phospho-beta-D-ribosylamino)methylideneamino]imidazole-4-carboxamide = 5-[(5-phospho-1-deoxy-D-ribulos-1-ylimino)methylamino]-1-(5-phospho-beta-D-ribosyl)imidazole-4-carboxamide [RHEA:15469]
Step 5 of 9: imidazole glycerol-phosphate synthase (EC 4.3.2.10). Genes: hisF (SAMN02745130_01603, A0A1T4WFA1), SAMN02745130_03044 (A0A1T4XK51)
  5-[(5-phospho-1-deoxy-D-ribulos-1-ylimino)methylamino]-1-(5-phospho-beta-D-ribosyl)imidazole-4-carboxamide + L-glutamine = D-erythro-1-(imidazol-4-yl)glycerol 3-phosphate + 5-amino-1-(5-phospho-beta-D-ribosyl)imidazole-4-carboxamide + L-glutamate + H(+) [RHEA:24793]
Step 5 of 9: imidazole glycerol-phosphate synthase (EC 4.3.2.10); glutaminase (EC 3.5.1.2). Genes: hisH (SAMN02745130_02969, A0A1T4XG90), hisH (SAMN02745130_03045, A0A1T4XJW5)
  5-[(5-phospho-1-deoxy-D-ribulos-1-ylimino)methylamino]-1-(5-phospho-beta-D-ribosyl)imidazole-4-carboxamide + L-glutamine = D-erythro-1-(imidazol-4-yl)glycerol 3-phosphate + 5-amino-1-(5-phospho-beta-D-ribosyl)imidazole-4-carboxamide + L-glutamate + H(+) [RHEA:24793]
  L-glutamine + H2O = L-glutamate + NH4(+) [RHEA:15889]
Step 6 of 9: imidazoleglycerol-phosphate dehydratase (EC 4.2.1.19). Genes: hisB (SAMN02745130_02968, A0A1T4XGN8)
  D-erythro-1-(imidazol-4-yl)glycerol 3-phosphate = 3-(imidazol-4-yl)-2-oxopropyl phosphate + H2O [RHEA:11040]
Step 7 of 9: histidinol-phosphate transaminase (EC 2.6.1.9). Genes: hisC (SAMN02745130_00779, A0A1T4W1F1), hisC (SAMN02745130_03362, A0A1T4XTC6)
  L-histidinol phosphate + 2-oxoglutarate = 3-(imidazol-4-yl)-2-oxopropyl phosphate + L-glutamate [RHEA:23744]
Step 9 of 9: histidinol dehydrogenase (EC 1.1.1.23). Genes: hisD (SAMN02745130_01408, A0A1T4WBJ0)
  L-histidinol + 2 NAD(+) + H2O = L-histidine + 2 NADH + 3 H(+) [RHEA:20641]

Not placed at a step:
Other members. Genes: hisZ (SAMN02745130_03254, A0A1T4XQD0)
